One subsystem of AGORA2 Corynebacterium glucuronolyticum ATCC 51866, a genome-scale metabolic model of Corynebacterium glucuronolyticum ATCC 51866, version 2.01: 9 reactions and 20 genes.

1. thiazole phosphate synthesis
   ATP + L-cysteine + 1-deoxy-D-xylulose 5-phosphate + L-tyrosine => 4-Hydroxy-benzyl alcohol + 4-Methyl-5-(2-phosphoethyl)-thiazole + L-alanine + AMP + CO2 + H2O + H+ + Diphosphate  (cytosol)
   Genes: (HMPREF0293_RS11505 or WP_005394008.1 or HMPREF0293_RS00175 or WP_034989618.1) and unknown gene and HMPREF0293_RS08025 and unknown genes
   MetaNetX MNXR69971

2. thiamine-phosphate diphosphorylase, EC 2.5.1.3
   2-Methyl-4-amino-5-hydroxymethylpyrimidine diphosphate + 4-Methyl-5-(2-phosphoethyl)-thiazole + H+ => Diphosphate + Thiamin monophosphate  (cytosol)
   Genes: HMPREF0293_RS00140
   MetaNetX MNXR55960

3. Thiamin Phosphatase, EC 3.1.3.1, 3.1.3.100, 3.1.3.2
   H2O + Thiamin monophosphate => phosphate + Thiamin  (cytosol)
   Genes: WP_005393710.1
   KEGG R02135; MetaNetX MNXR104823

4. thiaminase, EC 3.5.99.2
   H2O + Thiamin => 4-Amino-5-hydroxymethyl-2-methylpyrimidine + 4-Methyl-5-(2-hydroxyethyl)-thiazole + H+  (cytosol)
   Genes: HMPREF0293_RS05530 or WP_005389031.1
   MetaNetX MNXR5106

5. hydroxymethylpyrimidine kinase (ATP), EC 2.7.1.49
   4-Amino-5-hydroxymethyl-2-methylpyrimidine + ATP => 4-Amino-2-methyl-5-phosphomethylpyrimidine + ADP + H+  (cytosol)
   Genes: HMPREF0293_RS00675 or HMPREF0293_RS00135
   MetaNetX MNXR2985

6. phosphomethylpyrimidine kinase, EC 2.7.4.7
   4-Amino-2-methyl-5-phosphomethylpyrimidine + ATP => 2-Methyl-4-amino-5-hydroxymethylpyrimidine diphosphate + ADP  (cytosol)
   Genes: 548478.3.43_18.peg
   MetaNetX MNXR69768

7. Thiamine-phosphate diphosphorylase
   2-Methyl-4-amino-5-hydroxymethylpyrimidine diphosphate + 4-Methyl-5-[2-(phosphonooxy)ethyl]-1,3-thiazole-2-carboxylate + 2 H+ <=> CO2 + Diphosphate + Thiamin monophosphate  (cytosol)
   Genes: 548478.3.44_5.peg or 548478.3.47_5.peg

8. thiamine-phosphate kinase, EC 2.7.4.16
   ATP + Thiamin monophosphate => ADP + Thiamine diphosphate  (cytosol)
   Genes: HMPREF0293_RS11900 or WP_005392344.1

9. hydroxyethylthiazole kinase, EC 2.7.1.50
   4-Methyl-5-(2-hydroxyethyl)-thiazole + ATP => 4-Methyl-5-(2-phosphoethyl)-thiazole + ADP + H+  (cytosol)
   Genes: HMPREF0293_RS00160 or WP_005391001.1 or HMPREF0293_RS00145 or WP_005390991.1
   MetaNetX MNXR2946

Subsystem: Thiamine metabolism